Pathway: Proteasome - Cebus imitator (Panamanian white-faced capuchin)
KEGG pathway cimi03050
Organism: Cebus imitator (Panamanian white-faced capuchin) (Eukaryotes > Animals > Mammals > Primates)
The steps and any description are KEGG's general ones. This genome's genes are matched to them by orthology.
Class: Genetic Information Processing > Folding, sorting and degradation

[Genes]
- PSMA1 (108302169): proteasome subunit alpha type-1 isoform X1 [K02725; EC 3.4.25.1]
- PSMA2 (108292868): proteasome subunit alpha type-2 [K02726; EC 3.4.25.1]
- 108309687: proteasome subunit alpha type-2-like [K02726; EC 3.4.25.1]
- PSMA3 (108306111): proteasome subunit alpha type-3 [K02727; EC 3.4.25.1]
- PSMA4 (108296768): proteasome subunit alpha type-4 [K02728; EC 3.4.25.1]
- 108298796: proteasome subunit alpha type-4-like [K02728; EC 3.4.25.1]
- PSMA5 (108283109): proteasome subunit alpha type-5 isoform X1 [K02729; EC 3.4.25.1]
- 108285593: proteasome subunit alpha type-6 [K02730; EC 3.4.25.1]
- PSMA6 (108306058): proteasome subunit alpha type-6 [K02730; EC 3.4.25.1]
- PSMA8 (108282361): proteasome subunit alpha-type 8 isoform X2 [K02731; EC 3.4.25.1]
- PSMA7 (108285946): proteasome subunit alpha type-7 [K02731; EC 3.4.25.1]
- PSMB1 (108295247): proteasome subunit beta type-1 [K02732; EC 3.4.25.1]
- PSMB10 (108311826): proteasome subunit beta type-10 isoform X1 [K02733; EC 3.4.25.1]
- PSMB2 (108284382): proteasome subunit beta type-2 [K02734; EC 3.4.25.1]
- PSMB3 (108281590): proteasome subunit beta type-3 [K02735; EC 3.4.25.1]
- PSMB4 (108316429): proteasome subunit beta type-4 [K02736; EC 3.4.25.1]
- 108304855: proteasome subunit beta type-5-like [K02737; EC 3.4.25.1]
- PSMB5 (108315265): proteasome subunit beta type-5 [K02737; EC 3.4.25.1]
- PSMB6 (108281267): proteasome subunit beta type-6 isoform X1 [K02738; EC 3.4.25.1]
- 108284787: proteasome subunit beta type-7-like [K02739; EC 3.4.25.1]
- PSMB7 (108317705): proteasome subunit beta type-7 [K02739; EC 3.4.25.1]
- PSMB8 (108300078): proteasome subunit beta type-8 isoform X1 [K02740; EC 3.4.25.1]
- PSMB9 (108300079): proteasome subunit beta type-9 isoform X1 [K02741; EC 3.4.25.1]
- PSMD2 (108311077): 26S proteasome non-ATPase regulatory subunit 2 [K03028]
- 108282790: 26S proteasome regulatory subunit N10 [K03029]
- PSMD4 (108316441): 26S proteasome non-ATPase regulatory subunit 4 isoform X2 [K03029]
- PSMD14 (108317417): 26S proteasome non-ATPase regulatory subunit 14 [K03030]
- PSMD8 (108287895): 26S proteasome non-ATPase regulatory subunit 8 [K03031]
- PSMD1 (108304748): 26S proteasome non-ATPase regulatory subunit 1 [K03032]
- PSMD3 (108281507): 26S proteasome non-ATPase regulatory subunit 3 [K03033]
- 108301820: 26S proteasome regulatory subunit N5 [K03035]
- PSMD12 (108314101): 26S proteasome non-ATPase regulatory subunit 12 [K03035]
- PSMD11 (108313687): 26S proteasome non-ATPase regulatory subunit 11 [K03036]
- PSMD6 (108303512): 26S proteasome non-ATPase regulatory subunit 6 [K03037]
- PSMD7 (108311781): 26S proteasome non-ATPase regulatory subunit 7 [K03038]
- PSMD13 (108298295): 26S proteasome non-ATPase regulatory subunit 13 [K03039]
- 108298560: 26S proteasome regulatory subunit T1 [K03061]
- PSMC2 (108300288): 26S proteasome regulatory subunit 7 [K03061]
- 108298258: 26S proteasome regulatory subunit T2 [K03062]
- PSMC1 (108301412): 26S proteasome regulatory subunit 4 [K03062]
- PSMC4 (108285679): 26S proteasome regulatory subunit 6B [K03063]
- PSMC6 (108291927): 26S proteasome regulatory subunit 10B isoform X1 [K03064]
- PSMC3 (108304839): 26S proteasome regulatory subunit 6A isoform X1 [K03065]
- PSMC5 (108318267): 26S proteasome regulatory subunit 8 [K03066]
- IFNG (108291791): interferon gamma [K04687]
- ADRM1 (108285952): proteasomal ubiquitin receptor ADRM1 isoform X1 [K06691]
- PSMD9 (108315147): 26S proteasome non-ATPase regulatory subunit 9 [K06693]
- PSME1 (108315369): proteasome activator subunit 1 (PA28 alpha) [K06696]
- PSME2 (108315383): proteasome activator subunit 2 (PA28 beta) [K06697]
- PSME3 (108289806): proteasome activator complex subunit 3 [K06698]
- 108293603: proteasome activator complex subunit 3-like [K06698]
- 108293840: proteasome activator subunit 4 [K06699]
- PSME4 (108313787): proteasome activator subunit 4 [K06699]
- PSMF1 (108293810): proteasome inhibitor PI31 subunit isoform X1 [K06700]
- SEM1 (108301852): 26S proteasome complex subunit SEM1 isoform X1 [K10881]
- PSMB11 (108315266): proteasome subunit beta type-11 [K11598; EC 3.4.25.1]
- POMP (108310454): proteasome maturation protein [K11599]
